A KEGG organism pathway
Organism: Tenacibaculum maritimum (Prokaryotes > Bacteria > Bacteroidota > Tenacibaculum)
The steps and any description are KEGG's general ones. This genome's genes are matched to them by orthology.

## Reactions
Palmitoyl-CoA => Hexadecanoic acid. Palmitoyl-CoA + H2O <=> CoA + Hexadecanoic acid (R01274, EC 3.1.2.20). Catalysed by acyl-CoA thioesterase II: tesB (MARIT_3036).
Octadecanoyl-[acyl-carrier protein] => Oleoyl-[acyl-carrier protein]. Octadecanoyl-[acyl-carrier protein] + 2 Reduced ferredoxin + Oxygen + 2 H+ <=> Oleoyl-[acyl-carrier protein] + 2 Oxidized ferredoxin + 2 H2O (R03370, EC 1.14.19.2). Catalysed by acyl-[acyl-carrier protein] desaturase: MARIT_0197.
Stearoyl-CoA => Oleoyl-CoA. Stearoyl-CoA + 2 Ferrocytochrome b5 + Oxygen + 2 H+ <=> Oleoyl-CoA + 2 Ferricytochrome b5 + 2 H2O (R02222, EC 1.14.19.1). Catalysed by stearoyl-CoA desaturase (Delta-9 desaturase): MARIT_1371.
Palmitoyl-CoA => Palmitoleoyl-CoA. Palmitoyl-CoA + 2 Ferrocytochrome b5 + Oxygen + 2 H+ <=> Palmitoleoyl-CoA + 2 Ferricytochrome b5 + 2 H2O (R12173, EC 1.14.19.1). Catalysed by stearoyl-CoA desaturase (Delta-9 desaturase): MARIT_1371.

The pathway described above: Biosynthesis of unsaturated fatty acids - Tenacibaculum maritimum
KEGG pathway tmar01040
Class: Metabolism > Lipid metabolism
